UDP-N-acetyl-alpha-D-glucosamine biosynthesis in Arenimonas terrae

Class: Nucleotide-sugar biosynthesis. Proteins placed by automatic annotation (unreviewed entries).

Sub-pathway: UDP-N-acetyl-alpha-D-glucosamine from N-acetyl-alpha-D-glucosamine 1-phosphate
Step 1 of 1: UDP-N-acetylglucosamine diphosphorylase (EC 2.7.7.23); glucosamine-1-phosphate N-acetyltransferase (EC 2.3.1.157). Genes: glmU (E1B00_14605, A0A5C4RPS6)
  N-acetyl-alpha-D-glucosamine 1-phosphate + UTP + H(+) = UDP-N-acetyl-alpha-D-glucosamine + diphosphate [RHEA:13509]
  alpha-D-glucosamine 1-phosphate + acetyl-CoA = N-acetyl-alpha-D-glucosamine 1-phosphate + CoA + H(+) [RHEA:13725]
